Pathway: Biotin metabolism - Pseudomonas silvicola
KEGG pathway psiv00780
Organism: Pseudomonas silvicola (Prokaryotes > Bacteria > other Gammaproteobacteria > Pseudomonas)
The steps and any description are KEGG's general ones. This genome's genes are matched to them by orthology.
Only part of this genome's gene assignments is listed here.
Class: Metabolism > Metabolism of cofactors and vitamins

Biotin (vitamin H or vitamin B7) is the essential cofactor of biotin-dependent carboxylases, such as pyruvate carboxylase and acetyl-CoA carboxylase. Mammals cannot synthesize biotin, while in bacteria, fungi, and plants it is synthesized from pimelate thioester through different pathways. In E. coli and many organisms, pimelate thioester is derived from malonyl-ACP. The pathway starts with the methylation to malonyl-ACP methyl ester, followed by the fatty acid chain elongation cycle to form pimeloyl-ACP methyl ester, which is then demethylated to form pimeloyl-ACP. Pimeloyl-ACP is converted to biotin through the final four steps in the biotin bicyclic ring assembly, which are conserved among biotin-producing organisms. In B. subtilis, biotin is derived from pimeloyl-ACP formed by oxidative cleavage of long-chain acyl-ACPs. Some bacteria synthesize biotin from pimeloyl-CoA derived from pimelate. Biotin is covalently attached to biotin-dependent carboxylase by biotin protein ligase, also known as holocarboxylase synthase in mammals, to form an active holocarboxylase. After degradation of the biotinylated carboxylase into biocytin, it is further degraded by biotinidase to release free biotin, which is recycled in holocarboxylase synthesis. Biotin is catabolized by beta-oxidation of the valeric acid side chain or oxidation of sulfur in the heterocyclic ring.

## Pimeloyl-ACP biosynthesis, BioC-BioH pathway, malonyl-ACP => pimeloyl-ACP (module M00572, complete in this genome)
1) Malonyl-[acyl-carrier protein] => Malonyl-[acp] methyl ester. S-Adenosyl-L-methionine + Malonyl-[acyl-carrier protein] <=> S-Adenosyl-L-homocysteine + Malonyl-[acp] methyl ester (R09543, EC 2.1.1.197). Catalysed by malonyl-CoA O-methyltransferase: bioC (LZ023_06960).
2) Malonyl-[acp] methyl ester => 3-Ketoglutaryl-[acp] methyl ester. Reaction R10115.
3) 3-Ketoglutaryl-[acp] methyl ester => 3-Hydroxyglutaryl-[acp] methyl ester. 3-Ketoglutaryl-[acp] methyl ester + NADPH + H+ <=> 3-Hydroxyglutaryl-[acp] methyl ester + NADP+ (R10116, EC 1.1.1.100). Catalysed by 3-oxoacyl-[acyl-carrier protein] reductase: fabG (LZ023_13300).
4) 3-Hydroxyglutaryl-[acp] methyl ester => Enoylglutaryl-[acp] methyl ester. 3-Hydroxyglutaryl-[acp] methyl ester <=> Enoylglutaryl-[acp] methyl ester + H2O (R10117, EC 4.2.1.59). Catalysed by 3-hydroxyacyl-[acyl-carrier-protein] dehydratase: fabZ (LZ023_11755).
5) Enoylglutaryl-[acp] methyl ester => Glutaryl-[acp] methyl ester. Enoylglutaryl-[acp] methyl ester + NADPH + H+ <=> Glutaryl-[acp] methyl ester + NADP+ (R10118, EC 1.3.1.10). Catalysed by enoyl-[acyl-carrier protein] reductase I: fabI (LZ023_17540).
6) Glutaryl-[acp] methyl ester => 3-Ketopimeloyl-[acp] methyl ester. Reaction R10119.
7) 3-Ketopimeloyl-[acp] methyl ester => 3-Hydroxypimeloyl-[acp] methyl ester. 3-Ketopimeloyl-[acp] methyl ester + NADPH + H+ <=> 3-Hydroxypimeloyl-[acp] methyl ester + NADP+ (R10120, EC 1.1.1.100). Catalysed by 3-oxoacyl-[acyl-carrier protein] reductase: fabG.
8) 3-Hydroxypimeloyl-[acp] methyl ester => Enoylpimeloyl-[acp] methyl ester. 3-Hydroxypimeloyl-[acp] methyl ester <=> Enoylpimeloyl-[acp] methyl ester + H2O (R10121, EC 4.2.1.59). Catalysed by 3-hydroxyacyl-[acyl-carrier-protein] dehydratase: fabZ.
9) Enoylpimeloyl-[acp] methyl ester => Pimeloyl-[acyl-carrier protein] methyl ester. Enoylpimeloyl-[acp] methyl ester + NADPH + H+ <=> Pimeloyl-[acyl-carrier protein] methyl ester + NADP+ (R10122, EC 1.3.1.10). Catalysed by enoyl-[acyl-carrier protein] reductase I: fabI.
10) Pimeloyl-[acyl-carrier protein] methyl ester => Pimeloyl-[acyl-carrier protein]. Reaction R09725.

## Biotin biosynthesis, pimeloyl-ACP/CoA => biotin (module M00123, complete in this genome)
1) Pimeloyl-[acyl-carrier protein] => 8-Amino-7-oxononanoate. Pimeloyl-[acyl-carrier protein] + L-Alanine <=> 8-Amino-7-oxononanoate + Acyl-carrier protein + CO2 (R10124, EC 2.3.1.47). Catalysed by 8-amino-7-oxononanoate synthase: bioF (LZ023_06950).
2) New starting compound: Pimeloyl-CoA => 8-Amino-7-oxononanoate. Pimeloyl-CoA + L-Alanine <=> 8-Amino-7-oxononanoate + CoA + CO2 (R03210, EC 2.3.1.47). Catalysed by 8-amino-7-oxononanoate synthase: bioF.
3) 8-Amino-7-oxononanoate => 7,8-Diaminononanoate. Reaction R03231.
4) 7,8-Diaminononanoate => Dethiobiotin. ATP + 7,8-Diaminononanoate + CO2 <=> ADP + Orthophosphate + Dethiobiotin (R03182, EC 6.3.3.3). Catalysed by dethiobiotin synthetase: bioD (LZ023_06965).
5) Dethiobiotin => Biotin. Dethiobiotin + Sulfur donor + 2 S-Adenosyl-L-methionine + 2 e- + 2 H+ <=> Biotin + 2 L-Methionine + 2 5'-Deoxyadenosine (R01078, EC 2.8.1.6). Catalysed by biotin synthase: bioB (LZ023_06945).

## Further reactions
* 8-Amino-7-(carboxyamino)nonanoate => Dethiobiotin. 8-Amino-7-(carboxyamino)nonanoate + ATP <=> Dethiobiotin + ADP + Orthophosphate (R12934, EC 6.3.3.3). Catalysed by dethiobiotin synthetase: bioD.
* Biotin => Biotinyl-5'-AMP. ATP + Biotin <=> Diphosphate + Biotinyl-5'-AMP (R01074, EC 6.3.4.15). Catalysed by BirA family transcriptional regulator, biotin operon repressor / biotin---[acetyl-CoA-carboxylase] ligase: birA (LZ023_07510).
* Biotinyl-5'-AMP => Holo-[carboxylase]. Biotinyl-5'-AMP + Apo-[carboxylase] <=> AMP + Holo-[carboxylase] (R05145, EC 6.3.4.15). Catalysed by BirA family transcriptional regulator, biotin operon repressor / biotin---[acetyl-CoA-carboxylase] ligase: birA.

## Modules complete in this genome
* Biotin biosynthesis, pimeloyl-ACP/CoA => biotin (M00123)
* Pimeloyl-ACP biosynthesis, BioC-BioH pathway, malonyl-ACP => pimeloyl-ACP (M00572)
